# Redox homeostasis > ascorbate-based redox regulation > cytosolic ascorbate peroxidase (APX)

Organism: Arabidopsis thaliana
Source: MapMan bin assignment (MapMan store resource 532)

Genes assigned to this bin (2):
- APX1 (ascorbate peroxidase 1)
- APX2 (ascorbate peroxidase 2)

Identifier: 10.5.1
Parent bin: Redox homeostasis > ascorbate-based redox regulation
